Clusters of the STRING functional association network
Organism: Oryzias latipes
Each line gives the genes, then the name.

LOC101170410, LOC101167722, LOC101168450, tfpi2, HGFAC, hpn, LOC101157892, LOC101155223, H2LSI1_ORYLA, cpb1, LOC101167055, LOC101167304, H2MHX0_ORYLA, LOC101171987, spint1, LOC101159080, H2N1W1_ORYLA, ENSORLP00000028385, ENSORLP00000029062, LOC105356289, ENSORLP00000029802, ENSORLP00000031012, LOC101175207, tmprss3, ENSORLP00000031792, ENSORLP00000041607 -> Signaling by MST1, and Serine proteases, trypsin family, serine active site
LOC101167722, LOC101168450, HGFAC, hpn, LOC101155223, H2LSI1_ORYLA, H2MHX0_ORYLA, spint1, LOC101159080, ENSORLP00000029062, ENSORLP00000029802, ENSORLP00000031012, LOC101175207, tmprss3, ENSORLP00000031792, ENSORLP00000041607 -> Mixed, incl. Signaling by MST1, and SEA domain
LOC101167722, LOC101168450, HGFAC, hpn, H2LSI1_ORYLA, spint1, LOC101159080, ENSORLP00000029802, ENSORLP00000031012, LOC101175207, ENSORLP00000031792 -> Signaling by MST1, and SEA domain
LOC101168450, HGFAC, hpn, spint1, ENSORLP00000031012, ENSORLP00000031792 -> Signaling by MST1, and Fibronectin, type I
LOC101170410, tfpi2, cpb1, LOC101167055, LOC101167304, LOC101171987, LOC105356289 -> Mixed, incl. APPLE domain, and Hemostasis
H2L3H1_ORYLA, LOC101163727-2, Tmprss9, LOC101163846, ENSORLP00000033635 -> Serine proteases, trypsin domain
LOC101161298, cfi, c9, c7, LOC101157725, bf/c2, cfp, LOC101169766, C8A, LOC101159842, LOC101160088, c3-1, H2M6Q1_ORYLA, H2MAB2_ORYLA, H2MAD0_ORYLA, LOC101169056, LOC101174608, c6, LOC101167637, LOC101161146, c5, H2MTY4_ORYLA, H2MTY6_ORYLA, H2MVB4_ORYLA, LOC101157838, H2N0V5_ORYLA, c8b, ENSORLP00000026640, ENSORLP00000027886, LOC101157860, ENSORLP00000036617, c3-2, c8g -> Complement activation, classical pathway, and Complement B/C2
cfi, LOC101157725, bf/c2, cfp, LOC101169766, c3-1, H2M6Q1_ORYLA, H2MAB2_ORYLA, H2MAD0_ORYLA, LOC101169056, LOC101167637, LOC101161146, c5, H2MTY4_ORYLA, H2MTY6_ORYLA, H2MVB4_ORYLA, LOC101157838, H2N0V5_ORYLA, ENSORLP00000026640, ENSORLP00000027886, LOC101157860, ENSORLP00000036617, c3-2 -> Activation of C3 and C5, and Peptidase S1A, complement C1r/C1S/mannan-binding
cfi, bf/c2, cfp, c3-1, H2M6Q1_ORYLA, LOC101169056, LOC101167637, c5, H2MTY4_ORYLA, H2MTY6_ORYLA, H2MVB4_ORYLA, H2N0V5_ORYLA, ENSORLP00000026640, ENSORLP00000027886, LOC101157860, ENSORLP00000036617 -> Activation of C3 and C5, and Anaphylatoxin chemotactic receptor, C3a/C5a1/C5a2
bf/c2, cfp, c3-1, H2M6Q1_ORYLA, LOC101169056, LOC101167637, c5, H2MTY6_ORYLA, H2N0V5_ORYLA, ENSORLP00000036617 -> Activation of C3 and C5
bf/c2, cfp, c3-1, LOC101167637, ENSORLP00000036617 -> Complement B/C2, and Complement C3-like, NTR domain
H2L3G9_ORYLA, LOC101166216, ccnd1, LOC101159996, ccnb2, e2f1, wee1, H2L6D0_ORYLA, LOC101163574, cdk14, cdkn2d, ccna1, LOC101164227, cdk6, chek1, ccng1, ccnf, LOC101161849, cdk18, e2f2, ccng2, ccne2, ccne1, LOC101156733, cdc25b, ccna2, LOC101161555, cdk2, LOC110014991, LOC101160207, cdkn2b, ccnj, chek2, cdkn1b, E2F3, cdkn2c, rb1, LOC101174910, LOC101175697, cdkn1c, cdk4, cks1b, LOC101164758, ENSORLP00000042462, LOC101157031, LOC144989315 -> Cyclin-dependent protein serine/threonine kinase regulator activity, and Regulation of transcription involved in G1/S transition of mitotic cell cycle
LOC101157725, LOC101169766, H2MAB2_ORYLA, H2MAD0_ORYLA, LOC101161146, LOC101157838 -> Peptidase S1A, complement C1r/C1S/mannan-binding, and Synapse pruning
LOC101161298, c9, c7, C8A, LOC101159842, LOC101160088, LOC101174608, c6, c8b, c8g -> Membrane attack complex component/perforin/complement C9, and Alpha-2-macroglobulin, TED domain
c9, c7, C8A, c6, c8g -> Membrane attack complex
H2L3G9_ORYLA, LOC101166216, ccnd1, ccnb2, e2f1, H2L6D0_ORYLA, LOC101163574, cdk14, cdkn2d, ccna1, cdk6, ccnf, LOC101161849, cdk18, e2f2, ccne2, ccne1, ccna2, cdk2, LOC110014991, LOC101160207, cdkn2b, ccnj, cdkn1b, E2F3, cdkn2c, rb1, LOC101174910, LOC101175697, cdkn1c, cdk4, cks1b, LOC144989315 -> Cyclin-dependent protein serine/threonine kinase regulator activity, and Regulation of transcription involved in G1/S transition of mitotic cell cycle
LOC101173066, LOC101174360, LOC101170788, H2M1G9_ORYLA, tryp, SRL, LOC101161242, LOC101162676, LOC101162018, LOC101154931, LOC101160980, LOC101167884, srl, LOC105354743, LOC101167634, F2RL2, ENSORLP00000037120, LOC105353609 -> Protease-activated receptor, and Uptake of dietary cobalamins into enterocytes
LOC101173066, LOC101174360, LOC101170788, H2M1G9_ORYLA, tryp, LOC101162018, LOC101154931, LOC101160980, LOC105354743, LOC101167634, F2RL2, LOC105353609 -> Protease-activated receptor, and Uptake of dietary cobalamins into enterocytes
LOC101173066, H2M1G9_ORYLA, LOC101162018, LOC101160980, LOC101167634, LOC105353609 -> Mixed, incl. Thrombin receptor, and D5 dopamine receptor binding
LOC101166216, ccnd1, e2f1, ccna1, cdk6, e2f2, ccne2, ccne1, ccna2, cdk2, LOC101160207, cdkn2b, cdkn1b, E2F3, cdkn2c, rb1, LOC101174910, LOC101175697, cdkn1c, cdk4 -> TP53 Regulates Transcription of Genes Involved in G1 Cell Cycle Arrest, and Drug-mediated inhibition of CDK4/CDK6 activity
LOC101174360, LOC101170788, tryp, LOC101154931, LOC105354743, F2RL2 -> Mixed, incl. Protease-activated receptor 3, and Protease-activated receptor 2
ccnd1, cdk6, cdkn2b, cdkn2c, LOC101174910, cdk4 -> Drug-mediated inhibition of CDK4/CDK6 activity, and Cyclin-dependent protein serine/threonine kinase inhibitor activity
FAM181B, prcp, c1qbp, dpp7, LOC101172853, ENSORLP00000034023 -> Mixed, incl. Peptidase S28, and Arylacetamide deacetylase
LOC101163964, H2LQ87_ORYLA, LOC101166339, LOC101173561, LOC101171023, asic1, LOC101162798, LOC101161698 -> Mixed, incl. MARCKS family, and Epithelial sodium channel, chordates
H2L6N7_ORYLA, LOC101160114, LOC101170099, LOC101170081, tmeff1, LOC101164252, LOC101162306, ENSORLP00000031861, fsbp, LOC101156896, ENSORLP00000037298, ENSORLP00000040588, LOC101170375 -> Mostly uncharacterized, incl. Sushi domain-containing protein 6, and Cavin family
LOC101160114, tmeff1, fsbp, LOC101156896, ENSORLP00000040588, LOC101170375 -> Mixed, incl. Myb/SANT-like DNA-binding domain, and Kazal domain
LOC101168538, lxn, H2MPI8_ORYLA, LOC101163721, JDP2, CPA1, LOC101158944 -> Mixed, incl. Carboxypeptidase A, carboxypeptidase domain, and Zinc carboxypeptidase
LOC101169687, LOC101165180, LOC101173460, LOC105357676, LOC101157887 -> Complement component C3b binding, and Protein-glutamine gamma-glutamyltransferase activity
H2M1M1_ORYLA, LOC101165248, PCDH17, LOC101167886, LOC101157849 -> Nectin/Necl  trans heterodimerization, and Domain of unknown function DUF4174
H2L6J3_ORYLA, H2LU26_ORYLA, H2LXT2_ORYLA, LOC101171929, LOC100049417, H2M8Q6_ORYLA, LOX, ENSORLP00000027381, ENSORLP00000035671, ENSORLP00000041093, Cd5l -> Mixed, incl. Protein oxidation, and Transcription factor HES-7, basic helix-loop-helix-orange domain
H2L6J3_ORYLA, H2LXT2_ORYLA, H2M8Q6_ORYLA, ENSORLP00000035671, ENSORLP00000041093 -> Scavenger receptor Cys-rich, and Serine proteases, trypsin family, serine active site
LOC101156150, H2L5U7_ORYLA, H2L5W4_ORYLA, LOC101175416, H2L674_ORYLA, LOC101154961, pdia3, LOC101165241, LOC101160304, cd74, abcb3, orla-uba, orla-uaa, tapbp, LOC101173540, LOC101170703, folh1b, tapbpl, LOC101169825, LOC101170062, LOC101165513, LOC100125525, LOC101156161, LOC101173297, LOC101173297-2, orla-uha, LOC101169735, LOC101165535, LOC101156391, LOC101157592, ENSORLP00000028319, ENSORLP00000029900, ENSORLP00000031619, tap1, LOC111948938, LOC101175175, LOC101174715, ENSORLP00000035474, LOC101163459, LOC101163710, ENSORLP00000036922, ENSORLP00000037224, LOC105355510, ENSORLP00000039687, ENSORLP00000040565, Orla-uia1, ENSORLP00000043498, ENSORLP00000043903, ENSORLP00000044774 -> MHC classes I/II-like antigen recognition protein, and Antigen processing and presentation of peptide antigen via MHC class I
H2L5U7_ORYLA, H2L5W4_ORYLA, LOC101175416, H2L674_ORYLA, LOC101154961, pdia3, LOC101165241, LOC101160304, abcb3, orla-uba, orla-uaa, tapbp, LOC101173540, folh1b, tapbpl, LOC101169825, LOC101170062, LOC101165513, orla-uha, LOC101169735, LOC101165535, LOC101157592, ENSORLP00000028319, ENSORLP00000029900, tap1, LOC101175175, LOC101174715, ENSORLP00000036922, LOC105355510, Orla-uia1, ENSORLP00000043498 -> MHC class I-like antigen recognition-like superfamily, and Antigen processing and presentation of peptide antigen via MHC class I
H2L5U7_ORYLA, LOC101154961, pdia3, LOC101165241, LOC101160304, abcb3, orla-uba, orla-uaa, tapbp, LOC101173540, folh1b, LOC101170062, LOC101165513, orla-uha, LOC101169735, LOC101165535, LOC101157592, ENSORLP00000028319, ENSORLP00000029900, tap1, LOC101175175, LOC101174715, Orla-uia1 -> MHC class I-like antigen recognition-like, and ABC-type peptide transporter activity
LOC101154961, pdia3, LOC101165241, LOC101160304, abcb3, orla-uba, orla-uaa, tapbp, LOC101173540, LOC101170062, LOC101165513, orla-uha, LOC101169735, ENSORLP00000028319, ENSORLP00000029900, tap1, LOC101174715, Orla-uia1 -> Antigen processing and presentation of peptide antigen, and Calreticulin
pdia3, LOC101165241, LOC101160304, abcb3, orla-uba, tapbp, LOC101165513, orla-uha, LOC101169735, tap1 -> Mixed, incl. ABC-type peptide transporter activity, and Calreticulin
pdia3, LOC101165241, LOC101160304, tapbp, LOC101169735 -> Calreticulin, and Protein disulphide isomerase
LOC101154961, orla-uaa, LOC101173540, ENSORLP00000029900, LOC101174715, Orla-uia1 -> MHC class I alpha chain, alpha1 alpha2 domains, and Immunity
LOC101166216, e2f1, ccna1, e2f2, ccne1, ccna2, cdk2, LOC101160207, E2F3, rb1 -> G2 Phase, and Cyclin-dependent kinase inhibitor 1
LOC101166216, ccne1, ccna2, cdk2, LOC101160207 -> Cyclin-dependent kinase inhibitor 1, and Phosphorylation of proteins involved in G1/S transition by active Cyclin E:Cdk2 complexes
